# Phosphonate and phosphinate metabolism - Bacteroides faecium
KEGG pathway bfc00440
Organism: Bacteroides faecium (Prokaryotes > Bacteria > Bacteroidota > Bacteroides)
The steps and any description are KEGG's general ones. This genome's genes are matched to them by orthology.
Class: Metabolism > Metabolism of other amino acids

[Reactions]
Phosphonoacetaldehyde => Acetaldehyde. Phosphonoacetaldehyde + H2O <=> Acetaldehyde + Orthophosphate (R00747, EC 3.11.1.1). Catalysed by phosphonoacetaldehyde hydrolase: phnX (BacF7301_25080).
alpha-D-Ribose 1,2-cyclic phosphate 5-phosphate => D-Ribose 1,5-bisphosphate. alpha-D-Ribose 1,2-cyclic phosphate 5-phosphate + H2O <=> D-Ribose 1,5-bisphosphate (R10205, EC 3.1.4.55). Catalysed by phosphoribosyl 1,2-cyclic phosphate phosphodiesterase: BacF7301_21485.
2-Aminoethylphosphonate => Phosphonoacetaldehyde. 2-Aminoethylphosphonate + Pyruvate <=> Phosphonoacetaldehyde + L-Alanine (R04152, EC 2.6.1.37). Catalysed by 2-aminoethylphosphonate-pyruvate transaminase: BacF7301_25075.
